Oleoresin monoterpene volatiles biosynthesis

Organism: Digitaria exilis
Source: Plant Reactome R-DEX-1119593; GO: monoterpene biosynthetic process (GO:0043693)

Inferred computationally, by protein orthology, from the curated rice pathway; names of forms and residue numbers follow that pathway's proteins.

Parent pathway: Secondary metabolism

Steps:

(1) (-)-(4S)-limonene synthase
GPP -> (-)-limonene + PPi
Compartment: plastid stroma
Catalyst: Homologues of exostosin family protein (LOC_OS01G45350.1), (4S)-limonene synthase activity (EC 4.2.3.16)
Where:
  GPP = geranyl diphosphate
  (-)-limonene = (4S)-limonene
  Homologues of exostosin family protein (LOC_OS01G45350.1) = any of Dexi5A01G0021450, Dexi5B01G0021510

Members (2): Dexi5A01G0021450, Dexi5B01G0021510